Organism: Actinotalea bogoriensis 69B4 = DSM 16987. Proteins placed by automatic annotation (unreviewed entries).

Sub-pathway: L-cysteine from L-homocysteine and L-serine
Step 1 of 2: cystathionine beta-synthase (EC 4.2.1.22). Genes: N869_06265 (A0A0A0BPT1)
  L-homocysteine + L-serine = L,L-cystathionine + H2O [RHEA:10112]

Pathway: L-cysteine biosynthesis (amino-acid biosynthesis) in Actinotalea bogoriensis 69B4 = DSM 16987.
